Protein biosynthesis > ribosome biogenesis > large ribosomal subunit (LSU) > LSU proteome > component RPL23a
Sorghum bicolor, MapMan bin assignment (PLAZA 5.0)

Identifier: 17.1.2.1.24
Parent bin: Protein biosynthesis > ribosome biogenesis > large ribosomal subunit (LSU) > LSU proteome

Genes assigned to this bin (2):
- LOC110431282 (60S ribosomal protein L23A-like)
- LOC110436529 (60S ribosomal protein L23a-like)
